One subsystem of Gut microbiome atlas model msp_1993, a genome-scale metabolic model of unclassified Clostridiales 5 (metagenomic species pangenome msp_1993): 18 reactions.
The model file names no subsystems; reactions are grouped by the subsystem or pathway that their identifiers have in BiGG, VMH, KEGG or MetaCyc, so a group may be only a fragment of its pathway.

1. L-Arginine carboxy-lyase, EC 4.1.1.19
   L-Arginine + H+ → CO2 + Agmatine  (cytosol)

2. Agmatine iminohydrolase, EC 3.5.3.12
   H2O + Agmatine → NH3 + N-Carbamoylputrescine  (cytosol)

3. N-Carbamoylputrescine amidohydrolase, EC 3.5.1.53
   H2O + 2 H+ + N-Carbamoylputrescine → CO2 + NH3 + Putrescine  (cytosol)

4. Acetyl-CoA:alkane-alpha,omega-diamine N-acetyltransferase, EC 2.3.1.57
   Acetyl-CoA + Putrescine → CoA + H+ + N-Acetylputrescine  (cytosol)

5. L-Proline:NAD+ 5-oxidoreductase, EC 1.5.1.2
   NAD + L-Proline ⇌ NADH + H+ + 1-Pyrroline-5-carboxylate  (cytosol)

6. L-Proline:NADP+ 5-oxidoreductase, EC 1.5.1.2
   NADP + L-Proline ⇌ NADPH + H+ + 1-Pyrroline-5-carboxylate  (cytosol)

7. N2-Acetyl-L-ornithine:2-oxoglutarate aminotransferase, EC 2.6.1.11
   2-Oxoglutarate + N-Acetylornithine ⇌ L-Glutamate + 2-Acetamido-5-oxopentanoate  (cytosol)

8. ATP:L-glutamate 5-phosphotransferase, EC 2.7.2.11
   ATP + L-Glutamate + H+ ⇌ ADP + L-Glutamyl 5-phosphate  (cytosol)

9. L-Glutamate-5-semialdehyde:NADP+ 5-oxidoreductase (phosphorylationg), EC 1.2.1.41
   NADP + Phosphate + L-Glutamate5-semialdehyde ⇌ NADPH + L-Glutamyl 5-phosphate  (cytosol)

10. Acetyl-CoA:L-glutamate N-acetyltransferase, EC 2.3.1.1
   Acetyl-CoA + L-Glutamate → CoA + H+ + N-Acetyl-L-glutamate  (cytosol)

11. N2-Acetyl-L-ornithine:L-glutamate N-acetyltransferase, EC 2.3.1.35
   L-Glutamate + N-Acetylornithine ⇌ Ornithine + N-Acetyl-L-glutamate  (cytosol)

12. Carbamoyl-phosphate:L-ornithine carbamoyltransferase, EC 2.1.3.3
   Ornithine + Carbamoylphosphate → Phosphate + 2 H+ + Citrulline  (cytosol)

13. L-Arginine,NADPH:oxygen oxidoreductase (nitric-oxide-forming), EC 1.14.13.39
   3 NADPH + 4 O2 + 2 L-Arginine + 3 H+ ⇌ 4 H2O + 3 NADP + 2 Citrulline + 2 NO  (cytosol)

14. ATP:N-acetyl-L-glutamate 5-phosphotransferase, EC 2.7.2.8
   ATP + H+ + N-Acetyl-L-glutamate ⇌ ADP + n-acetylglutamyl-phosphate  (cytosol)

15. N-Acetyl-L-glutamate-5-semialdehyde:NADP+ 5-oxidoreductase, EC 1.2.1.38
   NADP + Phosphate + 2-Acetamido-5-oxopentanoate ⇌ NADPH + n-acetylglutamyl-phosphate  (cytosol)

16. 4-Guanidinobutanamide amidohydrolase, EC 3.5.1.4
   H2O + 4-Guanidinobutanamide → NH3 + 4-Guanidinobutanoate  (cytosol)

17. trans-4-Hydroxy-L-proline:NAD+ 5-oxidoreductase, EC 1.5.1.2, 1.5.1.12
   NAD + trans-4-Hydroxy-L-proline ⇌ NADH + H+ + 3-Hydroxy-L-1-pyrroline-5-carboxylate  (cytosol)

18. trans-4-Hydroxy-L-proline:NADP+ 5-oxidoreductase, EC 1.5.1.2, 1.5.1.12
   NADP + trans-4-Hydroxy-L-proline ⇌ NADPH + H+ + 3-Hydroxy-L-1-pyrroline-5-carboxylate  (cytosol)

Subsystem: Arginine and proline metabolism